MapMan bin: RNA biosynthesis > organelle machinery > RNA polymerase activities > plastid-encoded RNA polymerase (PEP) complex > regulatory co-factor components
Species: Oropetium thomaeum
Database: MapMan bin assignment (PLAZA 5.0)
Identifier: 15.6.1.2.3
Parent bin: RNA biosynthesis > organelle machinery > RNA polymerase activities > plastid-encoded RNA polymerase (PEP) complex
Child terms with annotated genes: RNA biosynthesis > organelle machinery > RNA polymerase activities > plastid-encoded RNA polymerase (PEP) complex > regulatory co-factor components > component TAC5 (1); RNA biosynthesis > organelle machinery > RNA polymerase activities > plastid-encoded RNA polymerase (PEP) complex > regulatory co-factor components > FSD2-interacting component PRDA1 (1); RNA biosynthesis > organelle machinery > RNA polymerase activities > plastid-encoded RNA polymerase (PEP) complex > regulatory co-factor components > component TAC7 (1); RNA biosynthesis > organelle machinery > RNA polymerase activities > plastid-encoded RNA polymerase (PEP) complex > regulatory co-factor components > component TAC9 (1); RNA biosynthesis > organelle machinery > RNA polymerase activities > plastid-encoded RNA polymerase (PEP) complex > regulatory co-factor components > component TAC13 (1); RNA biosynthesis > organelle machinery > RNA polymerase activities > plastid-encoded RNA polymerase (PEP) complex > regulatory co-factor components > component TAC16 (1); RNA biosynthesis > organelle machinery > RNA polymerase activities > plastid-encoded RNA polymerase (PEP) complex > regulatory co-factor components > component TAC17 (2); RNA biosynthesis > organelle machinery > RNA polymerase activities > plastid-encoded RNA polymerase (PEP) complex > regulatory co-factor components > component TAC18 (1); RNA biosynthesis > organelle machinery > RNA polymerase activities > plastid-encoded RNA polymerase (PEP) complex > regulatory co-factor components > component PRIN2 (1)

RNA biosynthesis > organelle machinery > RNA polymerase activities > plastid-encoded RNA polymerase (PEP) complex > regulatory co-factor components > component TAC5 (1):
Ot_Chr6_g12099

RNA biosynthesis > organelle machinery > RNA polymerase activities > plastid-encoded RNA polymerase (PEP) complex > regulatory co-factor components > FSD2-interacting component PRDA1 (1):
Ot_Chr10_g26473

RNA biosynthesis > organelle machinery > RNA polymerase activities > plastid-encoded RNA polymerase (PEP) complex > regulatory co-factor components > component TAC7 (1):
Ot_Chr3_g26360

RNA biosynthesis > organelle machinery > RNA polymerase activities > plastid-encoded RNA polymerase (PEP) complex > regulatory co-factor components > component TAC9 (1):
Ot_Chr3_g09939

RNA biosynthesis > organelle machinery > RNA polymerase activities > plastid-encoded RNA polymerase (PEP) complex > regulatory co-factor components > component TAC13 (1):
Ot_Chr4_g23674

RNA biosynthesis > organelle machinery > RNA polymerase activities > plastid-encoded RNA polymerase (PEP) complex > regulatory co-factor components > component TAC16 (1):
Ot_Chr5_g26794

RNA biosynthesis > organelle machinery > RNA polymerase activities > plastid-encoded RNA polymerase (PEP) complex > regulatory co-factor components > component TAC17 (2):
Ot_Chr6_g01581, Ot_Chr1_gn30737

RNA biosynthesis > organelle machinery > RNA polymerase activities > plastid-encoded RNA polymerase (PEP) complex > regulatory co-factor components > component TAC18 (1):
Ot_Chr1_g20185

RNA biosynthesis > organelle machinery > RNA polymerase activities > plastid-encoded RNA polymerase (PEP) complex > regulatory co-factor components > component PRIN2 (1):
Ot_Chr2_g05973
